A KEGG organism pathway
Organism: Ricinus communis (castor bean) (Eukaryotes > Plants > Eudicots > Spurge family)
Projected from a reference pathway through KEGG orthologs, so not all of it need apply to this organism.

Reaction sequence 1:
Step 1: D-Ribulose 1,5-bisphosphate => 2-Phosphoglycolate + 3-Phospho-D-glycerate. D-Ribulose 1,5-bisphosphate + Oxygen <=> 3-Phospho-D-glycerate + 2-Phosphoglycolate (R03140, EC 4.1.1.39). Catalysed by ribulose-bisphosphate carboxylase large chain: rbcL (11542325), 107261263; ribulose-bisphosphate carboxylase small chain: 8272344, 8271820, 8285781.
Step 2: 2-Phosphoglycolate => Glycolate. 2-Phosphoglycolate + H2O <=> Glycolate + Orthophosphate (R01334, EC 3.1.3.18). Catalysed by phosphoglycolate phosphatase: 8262021, 8274235.
Step 3: Glycolate + Oxygen <=> Glyoxylate + Hydrogen peroxide (R00475, EC 1.1.3.15). Catalysed by (S)-2-hydroxy-acid oxidase: 8260438, 8260443, 8260444, 8264086, 8260439.
Step 4: Hydrogen peroxide => Oxygen. 2 Hydrogen peroxide <=> Oxygen + 2 H2O (R00009, EC 1.11.1.6). Catalysed by catalase: 8268764, 107261240, 8273613.
Step 5: From the product of step 3: Glyoxylate + L-Glutamate => 2-Oxoglutarate + Glycine. Glycine + 2-Oxoglutarate <=> Glyoxylate + L-Glutamate (R00372, EC 2.6.1.4, 2.6.1.44). Catalysed by alanine-glyoxylate transaminase / serine-glyoxylate transaminase / serine-pyruvate transaminase: 8286122; glutamate--glyoxylate aminotransferase: 8273496.
  Alternative to step 5: Glyoxylate => Glycine. L-Alanine + Glyoxylate <=> Pyruvate + Glycine (R00369, EC 2.6.1.44). Catalysed by alanine-glyoxylate transaminase / serine-glyoxylate transaminase / serine-pyruvate transaminase: 8286122; glutamate--glyoxylate aminotransferase: 8273496.
Step 6: Glycine => L-Serine. 5,10-Methylenetetrahydrofolate + Glycine + H2O <=> Tetrahydrofolate + L-Serine (R00945, EC 2.1.2.1). Catalysed by glycine hydroxymethyltransferase: 8262997, 8260084, 8284566, 8286891, 8270249, 8280329.
Step 7: L-Serine + Glyoxylate <=> Hydroxypyruvate + Glycine (R00588, EC 2.6.1.45). Catalysed by alanine-glyoxylate transaminase / serine-glyoxylate transaminase / serine-pyruvate transaminase: 8286122.
Step 8: Hydroxypyruvate => D-Glycerate. D-Glycerate + NAD+ <=> Hydroxypyruvate + NADH + H+ (R01388, EC 1.1.1.29, 1.1.1.81). Catalysed by glycerate dehydrogenase: 8273576; glyoxylate/hydroxypyruvate reductase: 8272488, 8258477, 8258475. Alternatively: D-Glycerate + NADP+ <=> Hydroxypyruvate + NADPH + H+ (R01392, EC 1.1.1.79, 1.1.1.81). Catalysed by glyoxylate/hydroxypyruvate reductase: 8272488, 8258477, 8258475; glyoxylate/succinic semialdehyde reductase: 8288307, 8284718.
Step 9: D-Glycerate => 3-Phospho-D-glycerate. ATP + D-Glycerate <=> ADP + 3-Phospho-D-glycerate (R01514, EC 2.7.1.31). Catalysed by D-glycerate 3-kinase: 8271345.
Step 10: From the product of step 7: Glycine => Ammonia. Glycine + Tetrahydrofolate + NAD+ <=> 5,10-Methylenetetrahydrofolate + Ammonia + CO2 + NADH + H+ (R01221, EC 1.4.1.27). Catalysed by glycine cleavage system P protein (glycine dehydrogenase): 8275599; dihydrolipoyl dehydrogenase: 8258791, 8261311; glycine cleavage system T protein (aminomethyltransferase): 8284173; glycine cleavage system H protein: 8284627, 8267572.

Reaction sequence 2:
Step 1: Acetyl-CoA + Oxaloacetate <=> Citrate. Citrate + CoA <=> Acetyl-CoA + H2O + Oxaloacetate (R00351, EC 2.3.3.1). Catalysed by citrate synthase: 8268683, 8289310.
Step 2: Citrate <=> cis-Aconitate. Citrate <=> cis-Aconitate + H2O (R01325, EC 4.2.1.3). Catalysed by aconitate hydratase: 8274835, 8267700, 8279846.
Step 3: cis-Aconitate <=> Isocitrate. Isocitrate <=> cis-Aconitate + H2O (R01900, EC 4.2.1.3). Catalysed by aconitate hydratase: 8274835, 8267700, 8279846.
Step 4: Isocitrate => Glyoxylate. Isocitrate <=> Succinate + Glyoxylate (R00479, EC 4.1.3.1). Catalysed by isocitrate/methylisocitrate lyase: 8264280.
Step 5: Acetyl-CoA + Glyoxylate <=> (S)-Malate. (S)-Malate + CoA <=> Acetyl-CoA + H2O + Glyoxylate (R00472, EC 2.3.3.9). Catalysed by malate synthase: 8266340.
Step 6: (S)-Malate <=> Oxaloacetate. (S)-Malate + NAD+ <=> Oxaloacetate + NADH + H+ (R00342, EC 1.1.1.37). Catalysed by malate dehydrogenase: 8280438, 8265829; malate dehydrogenase: 8259206, 8287513, 8275944, 8258689, 8263423.

Further reactions:
  Acetyl-CoA => Acetoacetyl-CoA. 2 Acetyl-CoA <=> CoA + Acetoacetyl-CoA (R00238, EC 2.3.1.9). Catalysed by acetyl-CoA C-acetyltransferase: 8280756, 8289695.
  Formate <=> CO2. Formate + NAD+ <=> H+ + CO2 + NADH (R00519, EC 1.17.1.9). Catalysed by formate dehydrogenase: 8269309.
  Oxalate => Oxalyl-CoA. ATP + Oxalate + CoA <=> AMP + Diphosphate + Oxalyl-CoA (R01558, EC 6.2.1.8). Catalysed by oxalate---CoA ligase: 8270012, 8266454.
  Glycolate <=> Glyoxylate. Glycolate + NADP+ <=> Glyoxylate + NADPH + H+ (R00465, EC 1.1.1.79). Catalysed by glyoxylate/hydroxypyruvate reductase: 8272488, 8258477, 8258475; glyoxylate/succinic semialdehyde reductase: 8288307, 8284718.
  Glycolate <=> Glyoxylate. Glycolate + NAD+ <=> Glyoxylate + NADH + H+ (R00717, EC 1.1.1.29). Catalysed by glycerate dehydrogenase: 8273576.
  L-Glutamate => L-Glutamine. ATP + L-Glutamate + Ammonia <=> ADP + Orthophosphate + L-Glutamine (R00253, EC 6.3.1.2). Catalysed by glutamine synthetase: 8261490, 8281440.
  L-Glutamine + 2-Oxoglutarate => L-Glutamate. 2 L-Glutamate + 2 Oxidized ferredoxin <=> L-Glutamine + 2-Oxoglutarate + 2 Reduced ferredoxin + 2 H+ (R00021, EC 1.4.7.1). Catalysed by glutamate synthase (ferredoxin): 8270489.
  Acetate => Acetyl-CoA. ATP + Acetate + CoA <=> AMP + Diphosphate + Acetyl-CoA (R00235, EC 6.2.1.1). Catalysed by acetyl-CoA synthetase: 8273050; acetate/butyrate---CoA ligase: 8258786, 8258785.
  N-Formylderivatives => Formate. Formamide + H2O <=> Formate + Ammonia (R00524, EC 3.5.1.49). Catalysed by formamidase: 8283349.
  N-Formylderivatives => Formate. 10-Formyltetrahydrofolate + H2O <=> Formate + Tetrahydrofolate (R00944, EC 3.5.1.10). Catalysed by formyltetrahydrofolate deformylase: 8267721.

Compounds on the reference map, across all species:
Oxygen; CO2; Ammonia; Pyruvate; Acetyl-CoA; L-Glutamate; 2-Oxoglutarate; Hydrogen peroxide; Acetate; Oxaloacetate; Glycine; Succinate; Glyoxylate; Formate; L-Glutamine; L-Serine; Succinyl-CoA; Propanoyl-CoA; Glycerone phosphate; Butanoyl-CoA; (S)-Malate; Citrate; Glycolate; Hydroxypyruvate; 3-Phospho-D-glycerate; Oxalate; D-Glycerate; Glycolaldehyde; Isocitrate; Oxalyl-CoA; Acetoacetyl-CoA; cis-Aconitate; meso-Tartaric acid; 2-Phospho-D-glycerate; (S)-Methylmalonyl-CoA; Formyl-CoA; Crotonoyl-CoA; Pentanoyl-CoA; (R,R)-Tartaric acid; Dihydroxyfumarate; 2-Phosphoglycolate; 4-Hydroxy-2-oxoglutarate; 2-Hydroxy-3-oxopropanoate; D-Ribulose 1,5-bisphosphate; (R)-Methylmalonyl-CoA; Ethylene glycol; Mesaconate; 3-Ethylmalate; 3-Oxalomalate; 3-Propylmalate; Formyl phosphate; 2-Hydroxy-3-oxoadipate; 2-Hydroxy-3-oxosuccinate; trans-2,3-Epoxysuccinate; (R)-3-Hydroxybutanoyl-CoA; L-threo-3-Methylaspartate; L-Malyl-CoA; L-erythro-3-Methylmalyl-CoA; 2-Methylfumaryl-CoA; N-Formylderivatives; (2S)-Ethylmalonyl-CoA; (2S)-Methylsuccinyl-CoA; (2R)-Ethylmalonyl-CoA; D-Ribulose 1-phosphate

Name of this pathway: Glyoxylate and dicarboxylate metabolism - Ricinus communis (castor bean)
KEGG pathway rcu00630
Class: Metabolism > Carbohydrate metabolism

Modules complete in this genome:
  Glyoxylate cycle (M00012)
  Glycine cleavage system (M00621)
  Photorespiration (M00532)

Related pathways:
  Glycolysis / Gluconeogenesis; Citrate cycle (TCA cycle); Pentose phosphate pathway; Ascorbate and aldarate metabolism; Fatty acid degradation; Purine metabolism; Alanine, aspartate and glutamate metabolism; Glycine, serine and threonine metabolism; Pyruvate metabolism; Carbon fixation by Calvin cycle; Vitamin B6 metabolism; Nitrogen metabolism
